One subsystem of 9785 (GEMsforTrophicLevels), a genome-scale metabolic model of Loxodonta africana: 93 reactions and 105 genes.

1. HMR_7654, EC 2.7.4.21
   5-pp-inspP5 + H2O => H+ + myo-inositol-hexakisphosphate + Pi  (nucleus)
   Genes: PPIP5K2 or IP6K3 or IP6K1 or IP6K2 or PPIP5K1

2. HMR_8800, EC 2.7.1.151
   1D-myo-inositol-1,3,4,6-tetrakisphosphate + ATP => 1D-myo-inositol-1,3,4,5,6-pentakisphosphate + ADP + H+  (nucleus)
   Genes: IPMK

3. HMR_8836, EC 2.7.4.21
   1D-myo-inositol-bisdiphosphate-tetrakisphosphate + 2 H2O => 1D-myo-inositol-1,3,4,5,6-pentakisphosphate + H+ + Pi + PPi  (nucleus)
   Genes: PPIP5K2 or IP6K3 or IP6K1 or IP6K2 or PPIP5K1

4. Phosphatidylinositol 4-Phosphate 3-Kinase, Endoplasmic Reticulum, EC 2.7.1.68
   ATP + 1-phosphatidyl-1D-myo-inositol-4-phosphate => ADP + H+ + 1-phosphatidyl-1D-myo-inositol-3,4-bisphosphate  (endoplasmic reticulum)
   Genes: PIK3C2B
   Evidence: PMID 9830063

5. HMR_0663, EC 3.1.4.11
   H2O + PI pool => 1,2-diacylglycerol-LD-PI pool + H+ + inositol-1-phosphate  (cytosol)
   Genes: PLCH1 or PLCE1 or PLCG2 or PLCB1 or PLCG1 or PLCB4 or PLCB3 or PLCB2 or PLCD4 or PLCL2 or PLCL1 or PLCD1 or PLCD3 or PLCXD2 or PLCH2
   Evidence: PMID 11509606, 7356635

6. HMR_4308, EC 5.5.1.4
   inositol-1-phosphate => glucose-6-phosphate  (cytosol)
   Genes: ISYNA1
   Evidence: PMID 12941308

7. HMR_6572, EC 5.5.1.4
   glucose-6-phosphate => 1D-myo-inositol-3-phosphate  (cytosol)
   Genes: ISYNA1

8. HMR_6571, EC 3.1.3.25
   1D-myo-inositol-3-phosphate + H2O => inositol + Pi  (cytosol)
   Genes: BPNT2 or IMPA1 or IMPA2

9. HMR_6539, EC 1.13.99.1
   inositol + O2 => glucuronate + H+ + H2O  (cytosol)
   Genes: MIOX
   Evidence: PMID 15504367, 2226462, 6822903

10. HMR_6540, EC 3.1.3.25
   H2O + inositol-1-phosphate => inositol + Pi  (cytosol)
   Genes: BPNT2 or IMPA1 or IMPA2
   Evidence: PMID 1319157, 2829849, 2906139, 2999094

11. HMR_6542, EC 2.7.1.137
   ATP + PI pool => 1-phosphatidyl-1D-myo-inositol-3-phosphate + ADP + H+  (cytosol)
   Genes: PIK3C3

12. HMR_6543, EC 3.1.3.64
   1-phosphatidyl-1D-myo-inositol-3-phosphate + H2O => PI pool + Pi  (cytosol)
   Genes: MTM1 or MTMR12
   Evidence: PMID 7556092

13. HMR_6546, EC 2.7.1.67
   ATP + PI pool => 1-phosphatidyl-1D-myo-inositol-4-phosphate + ADP + H+  (cytosol)
   Genes: PI4KA or PI4KB or PI4K2A or PI4K2B
   Evidence: PMID 7556092

14. HMR_6547, EC 3.1.3.-
   1-phosphatidyl-1D-myo-inositol-4-phosphate + H2O => PI pool + Pi  (cytosol)
   Genes: INPPL1 or PLPP6 or SGPP1 or SGPP2 or DUSP11 or INPP5F or MTMR7 or ENSLAFG00000002767 or MTMR1 or MTMR2 or MTMR6 or CTDSPL2 or PTPRQ or TNS2 or PLPPR5 or MTMR14 or NT5DC3 or PTPDC1 or PMPCA or SACM1L or NT5C or MDP1 or FIG4 or PHPT1
   Evidence: PMID 7556092

15. HMR_6579, EC 2.7.1.68
   ATP + PI pool => 1-phosphatidyl-1D-myo-inositol-5-phosphate + ADP + H+  (cytosol)
   Genes: PIP5KL1 or PIP5K1B or PIP5K1A or PIP5K1C
   Evidence: PMID 9211928, 10231032, 11493657, 10358929

16. HMR_6554, EC 2.7.1.149
   1-phosphatidyl-1D-myo-inositol-5-phosphate + ATP => ADP + H+ + phosphatidylinositol-4,5-bisphosphate  (cytosol)
   Genes: PIP4K2A or PIP4K2B or PIP4K2C
   Evidence: PMID 9356448, 7567999, 11756679, 9295334, 7556092

17. HMR_6552, EC 3.1.3.36
   H2O + phosphatidylinositol-4,5-bisphosphate => 1-phosphatidyl-1D-myo-inositol-4-phosphate + Pi  (cytosol)
   Genes: OCRL or SYNJ1 or SYNJ2 or INPP5B or INPP5E

18. HMR_6548, EC 2.7.1.154
   1-phosphatidyl-1D-myo-inositol-4-phosphate + ATP => 1-phosphatidyl-1D-myo-inositol-3,4-bisphosphate + ADP + H+  (cytosol)
   Genes: (PIK3C2A and PIK3C2B) or PIK3C2G or PIK3R5

19. 1-Phosphatidyl-1D-Myo-Inositol-3, 4-Bisphosphate 4-Phosphohydrolase, EC 3.1.3.66
   1-phosphatidyl-1D-myo-inositol-3,4-bisphosphate + H2O => 1-phosphatidyl-1D-myo-inositol-3-phosphate + Pi  (cytosol)
   Genes: INPP4A or INPP4B

20. HMR_6544, EC 2.7.1.150
   1-phosphatidyl-1D-myo-inositol-3-phosphate + ATP => 1-phosphatidyl-myo-inositol-3,5-bisphosphate + ADP + H+  (cytosol)
   Genes: PIKFYVE
   Evidence: PMID 9211928, 10231032, 11493657, 10358929

21. HMR 6545, EC 3.1.3.-
   1-phosphatidyl-myo-inositol-3,5-bisphosphate + H2O => 1-phosphatidyl-1D-myo-inositol-3-phosphate + Pi  (cytosol)
   Genes: INPPL1 or PLPP6 or SGPP1 or SGPP2 or DUSP11 or INPP5F or MTMR7 or ENSLAFG00000002767 or MTMR1 or MTMR2 or MTMR6 or CTDSPL2 or PTPRQ or TNS2 or PLPPR5 or MTMR14 or ASB12 or NT5DC3 or PTPDC1 or PMPCA or SACM1L or NT5C or MDP1 or FIG4 or PHPT1

22. HMR_8813, EC 2.7.1.68
   1-phosphatidyl-1D-myo-inositol-3-phosphate + ATP => 1-phosphatidyl-1D-myo-inositol-3,4-bisphosphate + ADP + H+  (cytosol)
   Genes: PIP5KL1 or PIP5K1B or PIP5K1A or PIP5K1C

23. Phosphatidylinositol-3, 4, 5-Trisphosphate 3-Phosphatase, EC 3.1.3.67
   1-phosphatidyl-1D-myo-inositol-3,4-bisphosphate + H2O => 1-phosphatidyl-1D-myo-inositol-4-phosphate + Pi  (cytosol)
   Genes: PTEN or ENSLAFG00000025801

24. HMR_6551, EC 2.7.1.68
   1-phosphatidyl-1D-myo-inositol-4-phosphate + ATP => ADP + H+ + phosphatidylinositol-4,5-bisphosphate  (cytosol)
   Genes: PIP5KL1 or PIP5K1B or PIP5K1A or PIP5K1C

25. HMR_6553, EC 3.1.3.78
   H2O + phosphatidylinositol-4,5-bisphosphate => 1-phosphatidyl-1D-myo-inositol-5-phosphate + Pi  (cytosol)
   Genes: PIP4P1 or PIP4P2

26. Phosphatidylinositol-3, 4, 5-Trisphosphate 3-Phosphatase, EC 3.1.3.67
   1-phosphatidyl-1D-myo-inositol-5-phosphate + H2O => PI pool + Pi  (cytosol)
   Genes: PTEN or ENSLAFG00000025801
   Evidence: PMID 7556092, 9367831

27. HMR_6587, EC 2.7.1.137
   1-phosphatidyl-1D-myo-inositol-5-phosphate + ATP => 1-phosphatidyl-myo-inositol-3,5-bisphosphate + ADP + H+  (cytosol)
   Genes: PIK3C3
   Evidence: PMID 9211928, 9043658, 11493657, 10358929

28. HMR_8824, EC 2.7.1.137
   1-phosphatidyl-1D-myo-inositol-5-phosphate + ATP => ADP + H+ + phosphatidylinositol-3,5-bisphosphate  (cytosol)
   Genes: PIK3C3

29. HMR_6591, EC 3.1.3.-
   H2O + phosphatidylinositol-3,5-bisphosphate => 1-phosphatidyl-1D-myo-inositol-5-phosphate + Pi  (cytosol)
   Genes: INPPL1 or PLPP6 or SGPP1 or SGPP2 or DUSP11 or INPP5F or MTMR7 or ENSLAFG00000002767 or MTMR1 or MTMR2 or MTMR6 or CTDSPL2 or PTPRQ or TNS2 or PLPPR5 or MTMR14 or NT5DC3 or PTPDC1 or PMPCA or SACM1L or NT5C or MDP1 or FIG4 or PHPT1
   Evidence: PMID 7556092

30. 1-Phosphatidylinositol-4-Phosphate 5-Kinase, EC 2.7.1.68
   ATP + phosphatidylinositol-3,5-bisphosphate => ADP + H+ + phosphatidylinositol-3,4,5-trisphosphate  (cytosol)
   Genes: PIP5KL1 or PIP5K1B or PIP5K1A or PIP5K1C
   Evidence: PMID 9211928, 10231032, 11493657, 10358929

31. HMR_6556, EC 3.1.3.67
   H2O + phosphatidylinositol-3,4,5-trisphosphate => phosphatidylinositol-4,5-bisphosphate + Pi  (cytosol)
   Genes: PTEN or ENSLAFG00000025801

32. HMR_6555, EC 2.7.1.153
   ATP + phosphatidylinositol-4,5-bisphosphate => ADP + H+ + phosphatidylinositol-3,4,5-trisphosphate  (cytosol)
   Genes: (PIK3CA and PIK3R1) or HCST or PIK3R2 or PIK3CD or PIK3CG or PIK3R6 or PIK3CB or PIK3R5

33. HMR_6557, EC 3.1.3.-
   H2O + phosphatidylinositol-3,4,5-trisphosphate => 1-phosphatidyl-1D-myo-inositol-3,4-bisphosphate + Pi  (cytosol)
   Genes: INPPL1 or PLPP6 or SGPP1 or SGPP2 or DUSP11 or INPP5F or MTMR7 or ENSLAFG00000002767 or MTMR1 or MTMR2 or MTMR6 or CTDSPL2 or PTPRQ or TNS2 or PLPPR5 or MTMR14 or ASB12 or NT5DC3 or PTPDC1 or PMPCA or SACM1L or NT5C or MDP1 or FIG4 or PHPT1
   Evidence: PMID 7556092

34. HMR_6592, EC 2.7.1.68
   1-phosphatidyl-1D-myo-inositol-3,4-bisphosphate + ATP => ADP + H+ + phosphatidylinositol-3,4,5-trisphosphate  (cytosol)
   Genes: PIP5KL1 or PIP5K1B or PIP5K1A or PIP5K1C
   Evidence: PMID 9211928, 10231032, 11493657, 10358929

35. Phosphatidylinositol-3, 4, 5-Trisphosphate 3-Phosphatase, EC 3.1.3.67
   H2O + phosphatidylinositol-3,4,5-trisphosphate => phosphatidylinositol-3,5-bisphosphate + Pi  (cytosol)
   Genes: PTEN or ENSLAFG00000025801
   Evidence: PMID 7556092

36. HMR_6559, EC 3.1.4.11
   H2O + phosphatidylinositol-4,5-bisphosphate => 1,2-diacylglycerol-LD-PI pool + D-myo-inositol-1,4,5-trisphosphate + H+  (cytosol)
   Genes: PLCH1 or PLCE1 or PLCG2 or PLCB1 or PLCG1 or PLCB4 or PLCB3 or PLCB2 or PLCD4 or PLCL2 or PLCL1 or PLCD1 or PLCD3 or PLCXD2 or PLCH2

37. HMR_6560, EC 3.1.3.56
   D-myo-inositol-1,4,5-trisphosphate + H2O => 1D-myo-inositol-1,4-bisphosphate + Pi  (cytosol)
   Genes: INPP5K or INPP5J or INPP5A

38. HMR_6561, EC 3.1.3.57
   1D-myo-inositol-1,4-bisphosphate + H2O => 1D-myo-inositol-4-phosphate + Pi  (cytosol)
   Genes: INPP1

39. HMR_6562, EC 3.1.3.25
   1D-myo-inositol-4-phosphate + H2O => inositol + Pi  (cytosol)
   Genes: BPNT2 or IMPA1 or IMPA2

40. HMR_8806
   1D-myo-inositol-1,4-bisphosphate + H2O => inositol-1-phosphate + Pi  (cytosol)

41. HMR_6563, EC 2.7.1.127
   ATP + D-myo-inositol-1,4,5-trisphosphate => 1D-myo-inositol-1,3,4,5-tetrakisphosphate + ADP + H+  (cytosol)
   Genes: ITPKC or ITPKA or ENSLAFG00000028339

42. HMR_6564, EC 3.1.3.62
   1D-myo-inositol-1,3,4,5-tetrakisphosphate + H2O => D-myo-inositol-1,4,5-trisphosphate + Pi  (cytosol)
   Genes: MINPP1 or ENSLAFG00000030202

43. HMR_6573, EC 2.7.1.151
   ATP + D-myo-inositol-1,4,5-trisphosphate => 1D-myo-inositol-1,4,5,6-tetrakisphosphate + ADP + H+  (cytosol)
   Genes: IPMK

44. HMR_6574, EC 2.7.1.151
   1D-myo-inositol-1,4,5,6-tetrakisphosphate + ATP => 1D-myo-inositol-1,3,4,5,6-pentakisphosphate + ADP + H+  (cytosol)
   Genes: IPMK

45. HMR_6575, EC 2.7.1.134
   1D-myo-inositol-1,3,4,5,6-pentakisphosphate + ADP + H+ <=> 1D-myo-inositol-3,4,5,6-tetrakisphosphate + ATP  (cytosol)
   Genes: ITPK1

46. HMR_6576, EC 2.7.1.158
   1D-myo-inositol-1,3,4,5,6-pentakisphosphate + ATP => ADP + H+ + myo-inositol-hexakisphosphate  (cytosol)
   Genes: IPPK

47. HMR_7652, EC 2.7.4.21
   ATP + myo-inositol-hexakisphosphate => 5-pp-inspP5 + ADP  (cytosol)
   Genes: PPIP5K2 or IP6K3 or IP6K1 or IP6K2 or PPIP5K1

48. HMR_7655, EC 3.6.1.52
   5-pp-inspP5 + H2O => H+ + myo-inositol-hexakisphosphate + Pi  (cytosol)
   Genes: NUDT3 or ENSLAFG00000013776 or ENSLAFG00000014707 or ENSLAFG00000022068

49. HMR_7656, EC 2.7.4.24
   5-pp-inspP5 + ATP => 1D-myo-inositol-bisdiphosphate-tetrakisphosphate + ADP  (cytosol)
   Genes: PPIP5K2 or PPIP5K1

50. HMR_8835, EC 2.7.4.21
   1D-myo-inositol-bisdiphosphate-tetrakisphosphate + 2 H2O => 1D-myo-inositol-1,3,4,5,6-pentakisphosphate + H+ + Pi + PPi  (cytosol)
   Genes: PPIP5K2 or IP6K3 or IP6K1 or IP6K2 or PPIP5K1

51. HMR_10067
   1D-myo-inositol-1,3,4,5,6-pentakisphosphate + H2O => 1D-myo-inositol-1,4,5,6-tetrakisphosphate + Pi  (cytosol)
   Genes: IPMK

52. HMR_10068
   1D-myo-inositol-1,4,5,6-tetrakisphosphate + H2O => D-myo-inositol-1,4,5-trisphosphate + Pi  (cytosol)

53. HMR_6565, EC 3.1.3.56, 3.1.3.86
   1D-myo-inositol-1,3,4,5-tetrakisphosphate + H2O => 1D-myo-inositol-1,3,4-trisphosphate + Pi  (cytosol)
   Genes: INPP5K or INPP5J or INPP5D or INPP5A

54. HMR_6566, EC 2.7.1.159
   1D-myo-inositol-1,3,4-trisphosphate + ATP => 1D-myo-inositol-1,3,4,5-tetrakisphosphate + ADP + H+  (cytosol)
   Genes: ITPK1

55. HMR_6567, EC 2.7.1.159
   1D-myo-inositol-1,3,4-trisphosphate + ATP => 1D-myo-inositol-1,3,4,6-tetrakisphosphate + ADP + H+  (cytosol)
   Genes: ITPK1

56. HMR_6568, EC 2.7.1.140
   1D-myo-inositol-1,3,4,6-tetrakisphosphate + ATP => 1D-myo-inositol-1,3,4,5,6-pentakisphosphate + ADP + H+  (cytosol)
   Genes: IPMK

57. HMR_6569, EC 3.1.3.57
   1D-myo-inositol-1,3,4-trisphosphate + H2O => 1D-myo-inositol-3,4-bisphosphate + Pi  (cytosol)
   Genes: INPP1

58. HMR_6570, EC 3.1.3.66
   1D-myo-inositol-3,4-bisphosphate + H2O => 1D-myo-inositol-3-phosphate + Pi  (cytosol)
   Genes: INPP4A or INPP4B

59. HMR_8801
   1D-myo-inositol-1,3,4-trisphosphate + H2O => inositol-1,3-bisphosphate + Pi  (cytosol)

60. HMR_8802
   H2O + inositol-1,3-bisphosphate => inositol-1-phosphate + Pi  (cytosol)
   Genes: MTM1

61. HMR_8822, EC 3.1.4.11
   1-phosphatidyl-1D-myo-inositol-4-phosphate + H2O => 1,2-diacylglycerol-LD-PI pool + 1D-myo-inositol-1,4-bisphosphate + H+  (cytosol)
   Genes: PLCH1 or PLCE1 or PLCG2 or PLCB1 or PLCG1 or PLCB4 or PLCB3 or PLCB2 or PLCD4 or PLCL2 or PLCL1 or PLCD1 or PLCD3 or PLCXD2 or PLCH2

62. HMR_8815, EC 2.7.1.68
   1-phosphatidyl-1D-myo-inositol-3-phosphate + ATP => ADP + H+ + phosphatidylinositol-3,5-bisphosphate  (cytosol)
   Genes: PIP5KL1 or PIP5K1B or PIP5K1A or PIP5K1C

63. 1-Phosphatidylinositol-4-Phosphate 5-Kinase, EC 2.7.1.68
   ATP + PI pool => 1-phosphatidyl-1D-myo-inositol-5-phosphate + ADP + H+  (Golgi apparatus)
   Genes: PIP5KL1 or PIP5K1B or PIP5K1A or PIP5K1C
   Evidence: PMID 9211928, 10231032, 11493657, 10358929

64. Phosphatidylinositol-3, 4, 5-Trisphosphate 3-Phosphatase, EC 3.1.3.67
   1-phosphatidyl-1D-myo-inositol-5-phosphate + H2O => PI pool + Pi  (Golgi apparatus)
   Genes: PTEN or ENSLAFG00000025801
   Evidence: PMID 7556092, 9367831

65. HMR_6588, EC 2.7.1.137
   1-phosphatidyl-1D-myo-inositol-5-phosphate + ATP => 1-phosphatidyl-myo-inositol-3,5-bisphosphate + ADP + H+  (Golgi apparatus)
   Genes: PIK3C3
   Evidence: PMID 9211928, 9043658, 11493657, 10358929

66. HMR_6581, EC 2.7.1.68
   ATP + PI pool => 1-phosphatidyl-1D-myo-inositol-5-phosphate + ADP + H+  (endoplasmic reticulum)
   Genes: PIP5KL1 or PIP5K1B or PIP5K1A or PIP5K1C
   Evidence: PMID 9211928, 10231032, 11493657, 10358929

67. HMR_6585, EC 3.1.3.67
   1-phosphatidyl-1D-myo-inositol-5-phosphate + H2O => PI pool + Pi  (endoplasmic reticulum)
   Genes: PTEN or ENSLAFG00000025801
   Evidence: PMID 7556092, 9367831

68. HMR_8827, EC 2.7.1.154
   ATP + PI pool => 1-phosphatidyl-1D-myo-inositol-3-phosphate + ADP + H+  (endoplasmic reticulum)
   Genes: (PIK3C2A and PIK3C2B) or PIK3C2G

69. HMR_6589, EC 2.7.1.137
   1-phosphatidyl-1D-myo-inositol-5-phosphate + ATP => 1-phosphatidyl-myo-inositol-3,5-bisphosphate + ADP + H+  (endoplasmic reticulum)
   Genes: PIK3C3
   Evidence: PMID 9211928, 9043658, 11493657, 10358929

70. HMR_8825, EC 2.7.1.154
   1-phosphatidyl-1D-myo-inositol-5-phosphate + ATP => ADP + H+ + phosphatidylinositol-3,5-bisphosphate  (endoplasmic reticulum)
   Genes: (PIK3C2A and PIK3C2B) or PIK3C2G

71. HMR_8799, EC 2.7.1.151
   1D-myo-inositol-1,3,4,5-tetrakisphosphate + ATP => 1D-myo-inositol-1,3,4,5,6-pentakisphosphate + ADP + H+  (nucleus)
   Genes: IPMK

72. HMR_8803, EC 2.7.1.151
   1D-myo-inositol-1,4,5,6-tetrakisphosphate + ATP => 1D-myo-inositol-1,3,4,5,6-pentakisphosphate + ADP + H+  (nucleus)
   Genes: IPMK

73. HMR_8804, EC 2.7.1.151
   ATP + D-myo-inositol-1,4,5-trisphosphate => 1D-myo-inositol-1,4,5,6-tetrakisphosphate + ADP + H+  (nucleus)
   Genes: IPMK

74. HMR_8805, EC 2.7.1.151
   ATP + D-myo-inositol-1,4,5-trisphosphate => 1D-myo-inositol-1,3,4,5-tetrakisphosphate + ADP + H+  (nucleus)
   Genes: IPMK

75. HMR_8807, EC 3.1.3.67
   H2O + phosphatidylinositol-3,4,5-trisphosphate => phosphatidylinositol-4,5-bisphosphate + Pi  (nucleus)
   Genes: PTEN

76. HMR_8816
   ATP + phosphatidylinositol-4,5-bisphosphate => ADP + H+ + phosphatidylinositol-3,4,5-trisphosphate  (nucleus)
   Genes: PIK3CD or PIK3CA or PIK3CG or PIK3CB

77. HMR_8808
   H2O + phosphatidylinositol-3,4,5-trisphosphate => 1-phosphatidyl-1D-myo-inositol-3,4-bisphosphate + Pi  (nucleus)
   Genes: INPPL1 or INPP5D

78. HMR_8809
   1-phosphatidyl-1D-myo-inositol-3,4-bisphosphate + H2O => 1-phosphatidyl-1D-myo-inositol-4-phosphate + Pi  (nucleus)
   Genes: MTM1

79. HMR_8819
   1-phosphatidyl-1D-myo-inositol-4-phosphate + ATP => 1-phosphatidyl-1D-myo-inositol-3,4-bisphosphate + ADP + H+  (nucleus)
   Genes: (PIK3C2A and PIK3C2B) or PIK3C2G

80. HMR_8810
   1-phosphatidyl-1D-myo-inositol-3,4-bisphosphate + H2O => 1-phosphatidyl-1D-myo-inositol-3-phosphate + Pi  (nucleus)
   Genes: INPP4A or INPP4B

81. HMR_8812
   1-phosphatidyl-1D-myo-inositol-3-phosphate + H2O => PI pool + Pi  (nucleus)
   Genes: MTM1

82. HMR_8829
   ATP + PI pool => 1-phosphatidyl-1D-myo-inositol-3-phosphate + ADP + H+  (nucleus)
   Genes: PIK3C3

83. HMR_8814
   1-phosphatidyl-1D-myo-inositol-3-phosphate + ATP => 1-phosphatidyl-1D-myo-inositol-3,4-bisphosphate + ADP + H+  (nucleus)
   Genes: PIP5KL1 or PIP5K1B or PIP5K1A or PIP5K1C

84. HMR_8811
   1-phosphatidyl-1D-myo-inositol-3,4-bisphosphate + ATP => ADP + H+ + phosphatidylinositol-3,4,5-trisphosphate  (nucleus)
   Genes: PIP5KL1 or PIP5K1B or PIP5K1A or PIP5K1C

85. HMR_8830
   ATP + PI pool => 1-phosphatidyl-1D-myo-inositol-4-phosphate + ADP + H+  (nucleus)
   Genes: PI4KA or PI4KB or PI4K2A or PI4K2B

86. HMR_8820
   1-phosphatidyl-1D-myo-inositol-4-phosphate + H2O => PI pool + Pi  (nucleus)

87. HMR_8831
   ATP + PI pool => 1-phosphatidyl-1D-myo-inositol-5-phosphate + ADP + H+  (nucleus)
   Genes: PIP5KL1 or PIP5K1B or PIP5K1A or PIP5K1C

88. HMR_8826
   1-phosphatidyl-1D-myo-inositol-5-phosphate + ATP => ADP + H+ + phosphatidylinositol-4,5-bisphosphate  (nucleus)
   Genes: PIP4K2A or PIP4K2B or PIP4K2C

89. HMR_8817
   H2O + phosphatidylinositol-4,5-bisphosphate => 1-phosphatidyl-1D-myo-inositol-4-phosphate + Pi  (nucleus)
   Genes: OCRL or SYNJ1 or SYNJ2 or INPP5B or INPP5E

90. HMR_8821
   1-phosphatidyl-1D-myo-inositol-4-phosphate + ATP => ADP + H+ + phosphatidylinositol-4,5-bisphosphate  (nucleus)
   Genes: PIP5KL1 or PIP5K1B or PIP5K1A or PIP5K1C

91. HMR_8818, EC 3.1.4.11
   H2O + phosphatidylinositol-4,5-bisphosphate => D-myo-inositol-1,4,5-trisphosphate + H+ + 1,2-diacylglycerol-LD-PI pool  (nucleus)
   Genes: PLCE1 or PLCG2 or PLCB1 or PLCG1 or PLCB4 or PLCB3 or PLCB2 or PLCD4 or PLCD1 or PLCD3

92. HMR_8823, EC 3.1.4.11
   1-phosphatidyl-1D-myo-inositol-4-phosphate + H2O => 1D-myo-inositol-1,4-bisphosphate + H+ + 1,2-diacylglycerol-LD-PI pool  (nucleus)
   Genes: PLCB1

93. HMR_8833, EC 3.1.4.11
   H2O + PI pool => H+ + inositol-1-phosphate + 1,2-diacylglycerol-LD-PI pool  (nucleus)
   Genes: PLCB1

Genes: PLCH1, PLCE1, PLCG2, PLCB1, PLCG1, PLCB4, PLCB3, PLCB2, PLCD4, PLCL2, PLCL1, PLCD1, PLCD3, PLCXD2, PLCH2, ISYNA1, MIOX, BPNT2, IMPA1, IMPA2, PIK3C3, MTM1, MTMR12, PIKFYVE, INPPL1, PLPP6, SGPP1, SGPP2, DUSP11, INPP5F, MTMR7, ENSLAFG00000002767, MTMR1, MTMR2, MTMR6, CTDSPL2, PTPRQ, TNS2, PLPPR5, MTMR14, ASB12, NT5DC3, PTPDC1, PMPCA, SACM1L, NT5C, MDP1, FIG4, PHPT1, PI4KA, PI4KB, PI4K2A, PI4K2B, PIK3C2A, PIK3C2B, PIK3C2G, PIK3R5, INPP4A, INPP4B, PTEN, ENSLAFG00000025801, PIP5KL1, PIP5K1B, PIP5K1A, PIP5K1C, OCRL, SYNJ1, SYNJ2, INPP5B, INPP5E, PIP4P1, PIP4P2, PIP4K2A, PIP4K2B, PIP4K2C, PIK3CA, PIK3R1, HCST, PIK3R2, PIK3CD, PIK3CG, PIK3R6, PIK3CB, INPP5K, INPP5J, INPP5A, INPP1, ITPKC, ITPKA, ENSLAFG00000028339, MINPP1, ENSLAFG00000030202, INPP5D, ITPK1, IPMK, IPPK, PPIP5K2, IP6K3, IP6K1, IP6K2, PPIP5K1, NUDT3, ENSLAFG00000013776, ENSLAFG00000014707, ENSLAFG00000022068

Subsystem: Inositol phosphate metabolism